MapMan bin: Photosynthesis > photorespiration > aminotransferase activities
Species: Oropetium thomaeum
Database: MapMan bin assignment (PLAZA 5.0)
Identifier: 1.3.3
Parent bin: Photosynthesis > photorespiration
Child terms with annotated genes: Photosynthesis > photorespiration > aminotransferase activities > glutamate-glyoxylate transaminase (1); Photosynthesis > photorespiration > aminotransferase activities > serine-glyoxylate transaminase (1)

Photosynthesis > photorespiration > aminotransferase activities > glutamate-glyoxylate transaminase (1):
Ot_Chr7_gn37883

Photosynthesis > photorespiration > aminotransferase activities > serine-glyoxylate transaminase (1):
Ot_Chr9_g20272
